Peptidoglycan biosynthesis in Thalassolituus maritimus

Class: Cell wall biogenesis. Proteins placed by automatic annotation (unreviewed entries).

Member: D-alanine--D-alanine ligase (EC 6.3.2.4). Genes: ddl (SAMN05421686_101245, A0A1N7J1H4)
  2 D-alanine + ATP = D-alanyl-D-alanine + ADP + phosphate + H(+) [RHEA:11224]
Member: UDP-N-acetylmuramate dehydrogenase (EC 1.3.1.98). Genes: murB (SAMN05421686_11410, A0A1N7Q577)
  UDP-N-acetyl-alpha-D-muramate + NADP(+) = UDP-N-acetyl-3-O-(1-carboxyvinyl)-alpha-D-glucosamine + NADPH + H(+) [RHEA:12248]
Member: glutamate racemase (EC 5.1.1.3). Genes: murI (SAMN05421686_10932, A0A1N7P9U4)
  L-glutamate = D-glutamate [RHEA:12813]
Member: UDP-N-acetylmuramoyl-L-alanine--D-glutamate ligase (EC 6.3.2.9). Genes: murD (SAMN05421686_101241, A0A1N7J136)
  UDP-N-acetyl-alpha-D-muramoyl-L-alanine + D-glutamate + ATP = UDP-N-acetyl-alpha-D-muramoyl-L-alanyl-D-glutamate + ADP + phosphate + H(+) [RHEA:16429]
Member: UDP-N-acetylglucosamine 1-carboxyvinyltransferase (EC 2.5.1.7). Genes: murA (SAMN05421686_107110, A0A1N7NLD6)
  phosphoenolpyruvate + UDP-N-acetyl-alpha-D-glucosamine = UDP-N-acetyl-3-O-(1-carboxyvinyl)-alpha-D-glucosamine + phosphate [RHEA:18681]
Member: UDP-N-acetylmuramate--L-alanine ligase (EC 6.3.2.8). Genes: murC (SAMN05421686_101244, A0A1N7J154)
  UDP-N-acetyl-alpha-D-muramate + L-alanine + ATP = UDP-N-acetyl-alpha-D-muramoyl-L-alanine + ADP + phosphate + H(+) [RHEA:23372]
Member: UDP-N-acetylmuramoyl-L-alanyl-D-glutamate--2,6-diaminopimelate ligase (EC 6.3.2.13). Genes: murE (SAMN05421686_101238, A0A1N7J0W9)
  UDP-N-acetyl-alpha-D-muramoyl-L-alanyl-D-glutamate + meso-2,6-diaminopimelate + ATP = UDP-N-acetyl-alpha-D-muramoyl-L-alanyl-gamma-D-glutamyl-meso-2,6-diaminopimelate + ADP + phosphate + H(+) [RHEA:23676]
Member: peptidoglycan glycosyltransferase (EC 2.4.99.28). Genes: mrdB (SAMN05421686_10128, A0A1N7IV46), ftsW (SAMN05421686_101242, A0A1N7J148), SAMN05421686_10651 (A0A1N7MXS1), SAMN05421686_10816 (A0A1N7NZD7), SAMN05421686_11341 (A0A1N7Q4L1)
  [GlcNAc-(1->4)-Mur2Ac(oyl-L-Ala-gamma-D-Glu-L-Lys-D-Ala-D-Ala)](n)-di-trans,octa-cis-undecaprenyl diphosphate + beta-D-GlcNAc-(1->4)-Mur2Ac(oyl-L-Ala-gamma-D-Glu-L-Lys-D-Ala-D-Ala)-di-trans,octa-cis-undecaprenyl diphosphate = [GlcNAc-(1->4)-Mur2Ac(oyl-L-Ala-gamma-D-Glu-L-Lys-D-Ala-D-Ala)](n+1)-di-trans,octa-cis-undecaprenyl diphosphate + di-trans,octa-cis-undecaprenyl diphosphate + H(+) [RHEA:23708]
Member: UDP-N-acetylmuramoyl-tripeptide--D-alanyl-D-alanine ligase (EC 6.3.2.10). Genes: murF (SAMN05421686_101239, A0A1N7J182)
  D-alanyl-D-alanine + UDP-N-acetyl-alpha-D-muramoyl-L-alanyl-gamma-D-glutamyl-meso-2,6-diaminopimelate + ATP = UDP-N-acetyl-alpha-D-muramoyl-L-alanyl-gamma-D-glutamyl-meso-2,6-diaminopimeloyl-D-alanyl-D-alanine + ADP + phosphate + H(+) [RHEA:28374]
Member: phospho-N-acetylmuramoyl-pentapeptide-transferase (EC 2.7.8.13). Genes: mraY (SAMN05421686_101240, A0A1N7J191)
  UDP-N-acetyl-alpha-D-muramoyl-L-alanyl-gamma-D-glutamyl-meso-2,6-diaminopimeloyl-D-alanyl-D-alanine + di-trans,octa-cis-undecaprenyl phosphate = di-trans,octa-cis-undecaprenyl diphospho-N-acetyl-alpha-D-muramoyl-L-alanyl-D-glutamyl-meso-2,6-diaminopimeloyl-D-alanyl-D-alanine + UMP [RHEA:28386]
Member: undecaprenyldiphospho-muramoylpentapeptide beta-N-acetylglucosaminyltransferase (EC 2.4.1.227). Genes: murG (SAMN05421686_101243, A0A1N7J1C8)
  di-trans,octa-cis-undecaprenyl diphospho-N-acetyl-alpha-D-muramoyl-L-alanyl-D-glutamyl-meso-2,6-diaminopimeloyl-D-alanyl-D-alanine + UDP-N-acetyl-alpha-D-glucosamine = di-trans,octa-cis-undecaprenyl diphospho-[N-acetyl-alpha-D-glucosaminyl-(1->4)]-N-acetyl-alpha-D-muramoyl-L-alanyl-D-glutamyl-meso-2,6-diaminopimeloyl-D-alanyl-D-alanine + UDP + H(+) [RHEA:31227]
Other members. Genes: mrdA (SAMN05421686_10129, A0A1N7IUY7), SAMN05421686_10143 (A0A1N7IVF0), murJ (SAMN05421686_10169, A0A1N7IWA6), ftsI (SAMN05421686_101237, A0A1N7J0V9), SAMN05421686_10272 (A0A1N7JKG0), SAMN05421686_106265 (A0A1N7N9F4)
